Organism: Rattus norvegicus (translated from human by orthology)
Evidence: text mining, prediction, high-throughput screens or automatic expansion of pathway diagrams; not curated as such by hand

Text-mined or predicted regulation:
Transcription factors without a cited paper, each regulates transcription of [this gene product]: A0A8I5ZMQ8 [JASPAR, PAZAR, DoRothEA confidence C]; Fos, Hnf4a [PAZAR, DoRothEA confidence D]

Target: A0A8I6ABF6
Identifier: A0A8I6ABF6